# Ca14
Organism: Rattus norvegicus (translated from human by orthology)
Evidence: text mining, prediction, high-throughput screens or automatic expansion of pathway diagrams; not curated as such by hand
Identifier: A0A8I6AHH2

Text-mined or predicted regulation:
Transcription factors without a cited paper, each regulates transcription of Ca14: A0A8I5ZMQ8, Egr1, Gata2, Gata3, Mitf, Tfap2c [PAZAR, DoRothEA confidence D]